One subsystem of Aeromonas_bestiarum_S19_bc19__testmultiplegenomes_RAST_fbamodel_SEED_model (TheMEMOLab/SalmonMicrobialGenomeAtlas_SMGA), a genome-scale metabolic model of Aeromonas bestiarum: 16 reactions and 14 genes.
The model file names no subsystems; reactions are grouped by the subsystem or pathway that their identifiers have in BiGG, VMH, KEGG or MetaCyc, so a group may be only a fragment of its pathway.

- ATP + 2-keto-3-deoxygluconate => ADP + H+ + 2-Keto-3-deoxy-6-phosphogluconate in the cytosol_0. ATP:2-dehydro-3-deoxy-D-gluconate 6-phosphotransferase (EC 2.7.1.178, 2.7.1.45), encoded by Aeromonas_bestiarum_S19_bc19__testmultiplegenomes.RAST.CDS.3124.
- 2-Keto-3-deoxy-6-phosphogluconate => Pyruvate + Glyceraldehyde3-phosphate in the cytosol_0. 2 dehydro 3 deoxy D gluconate 6 phosphate D glyceraldehyde 3 phosphate lyase (EC 4.1.2.-, 4.1.2.14), encoded by Aeromonas_bestiarum_S19_bc19__testmultiplegenomes.RAST.CDS.1947 or Aeromonas_bestiarum_S19_bc19__testmultiplegenomes.RAST.CDS.3125.
- Glyceraldehyde3-phosphate + Sedoheptulose7-phosphate <=> D-fructose-6-phosphate + D-Erythrose4-phosphate in the cytosol_0. sedoheptulose 7 phosphate D glyceraldehyde 3 phosphate glyceronetransferase (EC 2.2.1.2), encoded by Aeromonas_bestiarum_S19_bc19__testmultiplegenomes.RAST.CDS.508.
- Glyceraldehyde3-phosphate + Sedoheptulose7-phosphate <=> ribose-5-phosphate + D-Xylulose5-phosphate in the cytosol_0. Sedoheptulose 7 phosphate D glyceraldehyde 3 phosphate glycolaldehyde transferase (EC 2.2.1.1), encoded by Aeromonas_bestiarum_S19_bc19__testmultiplegenomes.RAST.CDS.490.
- ribose-5-phosphate <=> D-Ribulose5-phosphate in the cytosol_0. D ribose 5 phosphate aldose ketose isomerase (EC 5.3.1.6), encoded by Aeromonas_bestiarum_S19_bc19__testmultiplegenomes.RAST.CDS.3520.
- D-Ribulose5-phosphate <=> D-Xylulose5-phosphate in the cytosol_0. D-Ribulose-5-phosphate 3-epimerase (EC 5.1.3.1), encoded by Aeromonas_bestiarum_S19_bc19__testmultiplegenomes.RAST.CDS.581.
- ATP + ribose-5-phosphate <=> AMP + H+ + PRPP in the cytosol_0. ATP D ribose 5 phosphate diphosphotransferase (EC 2.7.6.1), encoded by Aeromonas_bestiarum_S19_bc19__testmultiplegenomes.RAST.CDS.523.
- ribose-5-phosphate => Ribose 1-phosphate in the cytosol_0. D-Ribose 1,5-phosphomutase (EC 5.4.2.2, 5.4.2.7), encoded by Aeromonas_bestiarum_S19_bc19__testmultiplegenomes.RAST.CDS.2385.
- deoxyribose-5-phosphate <=> Acetaldehyde + Glyceraldehyde3-phosphate in the cytosol_0. 2 deoxy D ribose 5 phosphate acetaldehyde lyase D glyceraldehyde 3 phosphate forming (EC 4.1.2.4), encoded by Aeromonas_bestiarum_S19_bc19__testmultiplegenomes.RAST.CDS.2383.
- H2O + 6-phospho-D-glucono-1-5-lactone => H+ + 6-Phospho-D-gluconate in the cytosol_0. 6-Phospho-D-glucono-1,5-lactone lactonohydrolase (EC 3.1.1.31), encoded by Aeromonas_bestiarum_S19_bc19__testmultiplegenomes.RAST.CDS.403.
- 6-Phospho-D-gluconate => H2O + 2-Keto-3-deoxy-6-phosphogluconate in the cytosol_0. 6 Phospho D gluconate hydro lyase2 dehydro 3 deoxy 6 phospho D gluconate forming (EC 4.2.1.12), encoded by Aeromonas_bestiarum_S19_bc19__testmultiplegenomes.RAST.CDS.1946.
- 6-Phospho-D-gluconate => H2O + 2-Dehydro-3-deoxy-D-galactonate 6-phosphate in the cytosol_0. 6-Phospho-D-gluconate hydro-lyase(2-dehydro-3-deoxy-6-phospho-D-gluconate-forming) (EC 4.2.1.12), encoded by Aeromonas_bestiarum_S19_bc19__testmultiplegenomes.RAST.CDS.1946.
- ATP + GLCN => ADP + H+ + 6-Phospho-D-gluconate in the cytosol_0. ATP:D-Gluconate 6-phosphotransferase (EC 2.7.1.12), encoded by Aeromonas_bestiarum_S19_bc19__testmultiplegenomes.RAST.CDS.1945.
- ATP + D-Ribose => ADP + H+ + ribose-5-phosphate in the cytosol_0. ATP:D-ribose 5-phosphotransferase (EC 2.7.1.15), encoded by Aeromonas_bestiarum_S19_bc19__testmultiplegenomes.RAST.CDS.4037.
- deoxyribose-1-phosphate <=> deoxyribose-5-phosphate in the cytosol_0. 2-Deoxy-D-ribose 1-phosphate 1,5-phosphomutase (EC 5.4.2.7), encoded by Aeromonas_bestiarum_S19_bc19__testmultiplegenomes.RAST.CDS.2385.
- ADP + H+ + deoxyribose-5-phosphate <=> ATP + Thyminose in the cytosol_0. Deoxyribokinase (EC 2.7.1.15), encoded by Aeromonas_bestiarum_S19_bc19__testmultiplegenomes.RAST.CDS.4037.

Subsystem: Pentose phosphate pathway